One subsystem of EMBL GEMs Psychroserpens damuponensis JCM 17632, a genome-scale metabolic model of Psychroserpens damuponensis JCM 17632: 11 reactions and 12 genes.
The model file names no subsystems; reactions are grouped by the subsystem or pathway that their identifiers have in BiGG, VMH, KEGG or MetaCyc, so a group may be only a fragment of its pathway.

1. Oxoglutarate dehydrogenase (dihydrolipoamide S-succinyltransferase), EC 2.3.1.61
   CoA + S Succinyldihydrolipoamide -> Succinyl-CoA + Dihydrolipoamide  (cytosol)
   Genes: WP_040279309.1 or WP_040281098.1

2. Succinyl-CoA synthetase (ADP-forming), EC 6.2.1.5
   ATP + CoA + Succinate <-> ADP + Phosphate + Succinyl-CoA  (cytosol)
   Genes: WP_040279831.1 and WP_040281839.1

3. Fumarase, EC 4.2.1.2
   Fumarate + H2O <-> L-Malate  (cytosol)
   Genes: WP_040278507.1

4. Malate dehydrogenase, EC 1.1.1.37
   L-Malate + NAD+ <-> H+ + NADH + Oxaloacetate  (cytosol)
   Genes: WP_040278661.1

5. Citrate synthase, EC 2.3.3.3
   Acetyl-CoA + H2O + Oxaloacetate -> Citrate + CoA + H+  (cytosol)
   Genes: WP_040278709.1

6. Aconitase, EC 4.2.1.3
   Citrate <-> Isocitrate  (cytosol)
   Genes: WP_040279899.1

7. Isocitrate dehydrogenase (NADP), EC 1.1.1.42
   Isocitrate + NADP+ <-> 2-Oxoglutarate + CO2 + NADPH  (cytosol)
   Genes: WP_040279936.1

8. 2-Oxogluterate dehydrogenase, EC 2.3.1.61
   2-Oxoglutarate + CoA + NAD+ -> CO2 + NADH + Succinyl-CoA  (cytosol)
   Genes: WP_040279309.1 and WP_040279310.1 and WP_040280055.1

9. 2 oxoglutarate decarboxylase, EC 4.1.1.71
   2-Oxoglutarate + H+ -> CO2 + Succinic semialdehyde  (cytosol)
   Genes: WP_040279310.1

10. Malate dehydrogenase (ubiquinone 8 as acceptor)
   L-Malate + Ubiquinone-8 -> Oxaloacetate + Ubiquinol-8  (cytosol)
   Genes: WP_052467028.1

11. Malate dehydrogenase (menaquinone 8 as acceptor)
   L-Malate + Menaquinone 8 -> Menaquinol 8 + Oxaloacetate  (cytosol)
   Genes: WP_052467028.1

Subsystem: Citric Acid Cycle